CDP-diacylglycerol biosynthesis in Hyaloscypha hepaticicola

Class: Phospholipid metabolism. Proteins placed by automatic annotation (unreviewed entries).

Sub-pathway: CDP-diacylglycerol from sn-glycerol 3-phosphate
Step 3 of 3: phosphatidate cytidylyltransferase (EC 2.7.7.41). Genes: NA56DRAFT_603655 (A0A2J6PYE8)
  a 1,2-diacyl-sn-glycero-3-phosphate + CTP + H(+) = a CDP-1,2-diacyl-sn-glycerol + diphosphate [RHEA:16229]

Not placed at a step:
Other members. Genes: NA56DRAFT_669847 (A0A2J6QAI0)
